DNA replication in Cytobacillus firmus

Class: Genetic information processing. Proteins placed by automatic annotation (unreviewed entries).

Member: ribonucleoside-diphosphate reductase (EC 1.17.4.1). Genes: DFO70_10212 (A0A366K1P0), DFO70_10211 (A0A366K3F4)
  a 2'-deoxyribonucleoside 5'-diphosphate + [thioredoxin]-disulfide + H2O = a ribonucleoside 5'-diphosphate + [thioredoxin]-dithiol [RHEA:23252]
